Clusters of the STRING functional association network
Organism: Phaseolus vulgaris
Each line gives the genes, then the name.

T2DML5_PHAVU, V7AGR4_PHAVU, V7B6F8_PHAVU, V7C467_PHAVU, V7CKV2_PHAVU -> Mixed, incl. BTB/POZ and TAZ domain-containing protein 1/2/3/4/5, and RING finger protein Unkempt-like
V7AX47_PHAVU, V7AZH4_PHAVU, V7B1Z5_PHAVU, V7BCB8_PHAVU, V7BV00_PHAVU -> Mixed, incl. Kelch motif, and Early nodulin-like protein domain
V7APA3_PHAVU, V7ASP5_PHAVU, V7AYI4_PHAVU, V7BBE9_PHAVU, V7BMV3_PHAVU, V7BN08_PHAVU, V7C426_PHAVU, V7C700_PHAVU, V7C7C2_PHAVU, V7C8K2_PHAVU, V7CCD0_PHAVU, V7CE62_PHAVU, V7CEL9_PHAVU, V7CLS1_PHAVU, V7CU26_PHAVU, V7CZF7_PHAVU -> CO/COL/TOC1, conserved site, and Jasmonoyl-valine synthetase activity
V7APA3_PHAVU, V7BBE9_PHAVU, V7C700_PHAVU, V7C7C2_PHAVU, V7C8K2_PHAVU, V7CCD0_PHAVU, V7CE62_PHAVU, V7CEL9_PHAVU, V7CLS1_PHAVU, V7CU26_PHAVU, V7CZF7_PHAVU -> CO/COL/TOC1, conserved site, and Transport inhibitor response 1 domain
V7BBE9_PHAVU, V7C700_PHAVU, V7C8K2_PHAVU, V7CCD0_PHAVU, V7CZF7_PHAVU -> CO/COL/TOC1, conserved site, and Transport inhibitor response 1 domain
V7AEF0_PHAVU, V7AHG2_PHAVU, V7AIN0_PHAVU, V7AIS2_PHAVU, V7AJJ7_PHAVU, V7AKS5_PHAVU, V7AKV2_PHAVU, V7AM46_PHAVU, V7AU76_PHAVU, V7AZM6_PHAVU, V7B031_PHAVU, V7B0C1_PHAVU, V7B2T8_PHAVU, V7BAY7_PHAVU, V7BB21_PHAVU, V7BB60_PHAVU, V7BBU0_PHAVU, V7BCG8_PHAVU, V7BET5_PHAVU, V7BH20_PHAVU, V7BHJ4_PHAVU, V7BHY0_PHAVU, V7BIL8_PHAVU, V7BQ94_PHAVU, V7BQE8_PHAVU, V7BSV4_PHAVU, V7BSW8_PHAVU, V7BTK6_PHAVU, V7BV41_PHAVU, V7BW73_PHAVU, V7BWE4_PHAVU, V7BWM6_PHAVU, V7BXP7_PHAVU, V7BY32_PHAVU, V7BYB6_PHAVU, V7C037_PHAVU, V7C056_PHAVU, V7C114_PHAVU, V7C1E8_PHAVU, V7C290_PHAVU, V7C2L4_PHAVU, V7C5S4_PHAVU, V7C638_PHAVU, V7C6L9_PHAVU, V7C6R5_PHAVU, V7CA28_PHAVU, V7CBD7_PHAVU, V7CEF0_PHAVU, V7CRM6_PHAVU, V7CV54_PHAVU, V7CVU6_PHAVU, V7CVV3_PHAVU, V7CXK9_PHAVU, V7CZK5_PHAVU, V7D3F1_PHAVU -> Mostly uncharacterized, incl. Embryo-specific ATS3, and Negative regulation of DNA-templated transcription, initiation
V7AHG2_PHAVU, V7AIN0_PHAVU, V7AIS2_PHAVU, V7AJJ7_PHAVU, V7AKV2_PHAVU, V7AM46_PHAVU, V7AU76_PHAVU, V7B031_PHAVU, V7B0C1_PHAVU, V7B2T8_PHAVU, V7BB21_PHAVU, V7BB60_PHAVU, V7BBU0_PHAVU, V7BCG8_PHAVU, V7BET5_PHAVU, V7BH20_PHAVU, V7BHJ4_PHAVU, V7BHY0_PHAVU, V7BQ94_PHAVU, V7BQE8_PHAVU, V7BSV4_PHAVU, V7BSW8_PHAVU, V7BW73_PHAVU, V7BWE4_PHAVU, V7BWM6_PHAVU, V7BXP7_PHAVU, V7BY32_PHAVU, V7BYB6_PHAVU, V7C056_PHAVU, V7C114_PHAVU, V7C1E8_PHAVU, V7C290_PHAVU, V7C2L4_PHAVU, V7C5S4_PHAVU, V7C638_PHAVU, V7C6L9_PHAVU, V7C6R5_PHAVU, V7CA28_PHAVU, V7CBD7_PHAVU, V7CEF0_PHAVU, V7CRM6_PHAVU, V7CVU6_PHAVU, V7CVV3_PHAVU, V7CXK9_PHAVU, V7CZK5_PHAVU, V7D3F1_PHAVU -> Mostly uncharacterized, incl. Embryo-specific ATS3, and Negative regulation of DNA-templated transcription, initiation
V7AHG2_PHAVU, V7AIN0_PHAVU, V7AIS2_PHAVU, V7AKV2_PHAVU, V7AM46_PHAVU, V7AU76_PHAVU, V7B031_PHAVU, V7B0C1_PHAVU, V7B2T8_PHAVU, V7BB60_PHAVU, V7BBU0_PHAVU, V7BCG8_PHAVU, V7BET5_PHAVU, V7BH20_PHAVU, V7BHJ4_PHAVU, V7BHY0_PHAVU, V7BQE8_PHAVU, V7BSV4_PHAVU, V7BSW8_PHAVU, V7BW73_PHAVU, V7BWE4_PHAVU, V7BWM6_PHAVU, V7BYB6_PHAVU, V7C056_PHAVU, V7C114_PHAVU, V7C1E8_PHAVU, V7C2L4_PHAVU, V7C638_PHAVU, V7C6L9_PHAVU, V7C6R5_PHAVU, V7CA28_PHAVU, V7CBD7_PHAVU, V7CEF0_PHAVU, V7CVU6_PHAVU, V7CVV3_PHAVU, V7CXK9_PHAVU, V7CZK5_PHAVU, V7D3F1_PHAVU -> Mostly uncharacterized, incl. Embryo-specific ATS3, and Negative regulation of DNA-templated transcription, initiation
V7AHG2_PHAVU, V7AIN0_PHAVU, V7AIS2_PHAVU, V7AKV2_PHAVU, V7AM46_PHAVU, V7AU76_PHAVU, V7B031_PHAVU, V7B0C1_PHAVU, V7BB60_PHAVU, V7BET5_PHAVU, V7BHJ4_PHAVU, V7BHY0_PHAVU, V7BSW8_PHAVU, V7BWE4_PHAVU, V7BWM6_PHAVU, V7BYB6_PHAVU, V7C056_PHAVU, V7C1E8_PHAVU, V7C638_PHAVU, V7C6L9_PHAVU, V7C6R5_PHAVU, V7CA28_PHAVU, V7CEF0_PHAVU, V7CVU6_PHAVU, V7CVV3_PHAVU, V7CXK9_PHAVU, V7CZK5_PHAVU, V7D3F1_PHAVU -> Mostly uncharacterized, incl. Embryo-specific protein 3, (ATS3), and Negative regulation of DNA-templated transcription, initiation
V7AHG2_PHAVU, V7AIN0_PHAVU, V7AIS2_PHAVU, V7AM46_PHAVU, V7AU76_PHAVU, V7B031_PHAVU, V7B0C1_PHAVU, V7BET5_PHAVU, V7BHJ4_PHAVU, V7BSW8_PHAVU, V7C056_PHAVU, V7C1E8_PHAVU, V7C638_PHAVU, V7C6L9_PHAVU, V7C6R5_PHAVU, V7CA28_PHAVU, V7CEF0_PHAVU, V7CVU6_PHAVU, V7CVV3_PHAVU, V7CXK9_PHAVU, V7CZK5_PHAVU, V7D3F1_PHAVU -> Mostly uncharacterized, incl. Embryo-specific protein 3, (ATS3), and Negative regulation of DNA-templated transcription, initiation
V7AHG2_PHAVU, V7AIN0_PHAVU, V7AIS2_PHAVU, V7AM46_PHAVU, V7AU76_PHAVU, V7B031_PHAVU, V7BET5_PHAVU, V7BHJ4_PHAVU, V7BSW8_PHAVU, V7C056_PHAVU, V7C6L9_PHAVU, V7C6R5_PHAVU, V7CA28_PHAVU, V7CVV3_PHAVU, V7CXK9_PHAVU, V7D3F1_PHAVU -> Mostly uncharacterized, incl. Protein LITTLE ZIPPER, and Embryo-specific protein 3, (ATS3)
V7AHG2_PHAVU, V7AIN0_PHAVU, V7AIS2_PHAVU, V7AU76_PHAVU, V7BET5_PHAVU, V7BHJ4_PHAVU, V7BSW8_PHAVU, V7C056_PHAVU, V7CA28_PHAVU, V7CXK9_PHAVU -> Mixed, incl. Protein LITTLE ZIPPER, and Embryo-specific protein 3, (ATS3)
V7AHG2_PHAVU, V7AIS2_PHAVU, V7AU76_PHAVU, V7BET5_PHAVU, V7CXK9_PHAVU -> Mixed, incl. Aluminium activated malate transporter, and Male sterility protein
V7ANE0_PHAVU, V7B9S6_PHAVU, V7CEQ8_PHAVU, V7CST0_PHAVU, V7CV43_PHAVU -> Ribosomal protein L24, and 39S ribosomal protein L43/54S ribosomal protein L51
V7AM46_PHAVU, V7B031_PHAVU, V7C6L9_PHAVU, V7C6R5_PHAVU, V7CVV3_PHAVU, V7D3F1_PHAVU -> Mixed, incl. Transcription, RNA-templated, and Late embryogenesis abundant protein
V7B0C1_PHAVU, V7C1E8_PHAVU, V7C638_PHAVU, V7CEF0_PHAVU, V7CVU6_PHAVU, V7CZK5_PHAVU -> Mixed, incl. Negative regulation of DNA-templated transcription, initiation, and Embryo-specific protein 3, (ATS3)
V7B2T8_PHAVU, V7BCG8_PHAVU, V7BH20_PHAVU, V7BQE8_PHAVU, V7C2L4_PHAVU, V7CBD7_PHAVU -> Mixed, incl. Negative regulation of DNA-templated transcription, initiation, and PLAT/LH2 domain
V7BB21_PHAVU, V7BQ94_PHAVU, V7BXP7_PHAVU, V7BY32_PHAVU, V7CRM6_PHAVU -> Mixed, incl. Mannan metabolic process, and Protein of unknown function DUF2921
V7AKS5_PHAVU, V7AZM6_PHAVU, V7BV41_PHAVU, V7C037_PHAVU, V7CV54_PHAVU -> Armadillo/beta-catenin-like repeats, and Bet v I/Major latex protein
V7AEA1_PHAVU, V7AHV8_PHAVU, V7BCD3_PHAVU, V7BCW8_PHAVU, V7BLG4_PHAVU, V7BNG3_PHAVU, V7BTJ1_PHAVU, V7C2Z0_PHAVU, V7C371_PHAVU, V7C9N4_PHAVU, V7CXT8_PHAVU -> Mostly uncharacterized, incl. Mannan metabolic process, and Uncharacterized protein At4g29660-like
V7AEA1_PHAVU, V7BCD3_PHAVU, V7BLG4_PHAVU, V7BTJ1_PHAVU, V7C9N4_PHAVU -> Mixed, incl. Mannan metabolic process, and Uncharacterized protein At4g29660-like
V7AGY5_PHAVU, V7AHE6_PHAVU, V7AKY8_PHAVU, V7AP40_PHAVU, V7ATH8_PHAVU, V7AVE3_PHAVU, V7AVM7_PHAVU, V7B2X2_PHAVU, V7B4K9_PHAVU, V7BAA7_PHAVU, V7BC81_PHAVU, V7BQD8_PHAVU, V7C162_PHAVU, V7C4T2_PHAVU, V7C5L1_PHAVU, V7C9N8_PHAVU, V7CDY3_PHAVU, V7CE97_PHAVU, V7CN04_PHAVU, V7CW84_PHAVU -> Mostly uncharacterized, incl. Stomagen, and Protein demannosylation
V7AGY5_PHAVU, V7AHE6_PHAVU, V7AKY8_PHAVU, V7AP40_PHAVU, V7ATH8_PHAVU, V7AVM7_PHAVU, V7B2X2_PHAVU, V7BC81_PHAVU, V7C162_PHAVU, V7C4T2_PHAVU, V7C5L1_PHAVU, V7C9N8_PHAVU, V7CDY3_PHAVU, V7CN04_PHAVU, V7CW84_PHAVU -> Mostly uncharacterized, incl. Stomagen, and Protein demannosylation
V7AGY5_PHAVU, V7AKY8_PHAVU, V7AP40_PHAVU, V7ATH8_PHAVU, V7B2X2_PHAVU, V7BC81_PHAVU, V7C162_PHAVU, V7C4T2_PHAVU, V7C9N8_PHAVU, V7CN04_PHAVU -> Mixed, incl. Stomagen, and Protein demannosylation
V7AGY5_PHAVU, V7AKY8_PHAVU, V7BC81_PHAVU, V7C162_PHAVU, V7C4T2_PHAVU -> Mixed, incl. Stomagen, and Protein demannosylation
V7AFA2_PHAVU, V7AH91_PHAVU, V7AIB5_PHAVU, V7AJ72_PHAVU, V7AJE3_PHAVU, V7AJE8_PHAVU, V7AKJ0_PHAVU, V7ALI8_PHAVU, V7AMP4_PHAVU, V7AN11_PHAVU, V7ATY1_PHAVU, V7AUI3_PHAVU, V7AV87_PHAVU, V7B082_PHAVU, V7B1K2_PHAVU, V7B7K3_PHAVU, V7B7W7_PHAVU, V7BDL2_PHAVU, V7BH66_PHAVU, V7BHL1_PHAVU, V7BLH5_PHAVU, V7BLH6_PHAVU, V7BMM8_PHAVU, V7BP76_PHAVU, V7BQY1_PHAVU, V7BQZ0_PHAVU, V7BSB7_PHAVU, V7BTE1_PHAVU, V7BTV6_PHAVU, V7BUU9_PHAVU, V7BWF2_PHAVU, V7BX60_PHAVU, V7BY06_PHAVU, V7BYL1_PHAVU, V7C0C5_PHAVU, V7C0P4_PHAVU, V7C1L2_PHAVU, V7C3U5_PHAVU, V7C867_PHAVU, V7C8Q5_PHAVU, V7C9M7_PHAVU, V7C9U1_PHAVU, V7CB90_PHAVU, V7CIC9_PHAVU, V7CJE5_PHAVU, V7CLK4_PHAVU, V7CMV9_PHAVU, V7CN61_PHAVU, V7CPF0_PHAVU, V7CPM1_PHAVU, V7CPV2_PHAVU, V7CTS8_PHAVU, V7CW05_PHAVU, V7CW93_PHAVU -> Mixed, incl. Terpene synthase, metal-binding domain, and Stress up-regulated Nod 19
V7AFA2_PHAVU, V7AH91_PHAVU, V7AIB5_PHAVU, V7AJ72_PHAVU, V7AJE8_PHAVU, V7AKJ0_PHAVU, V7AMP4_PHAVU, V7AUI3_PHAVU, V7AV87_PHAVU, V7B082_PHAVU, V7B1K2_PHAVU, V7B7K3_PHAVU, V7B7W7_PHAVU, V7BDL2_PHAVU, V7BH66_PHAVU, V7BHL1_PHAVU, V7BLH5_PHAVU, V7BLH6_PHAVU, V7BMM8_PHAVU, V7BP76_PHAVU, V7BQY1_PHAVU, V7BQZ0_PHAVU, V7BSB7_PHAVU, V7BTV6_PHAVU, V7BY06_PHAVU, V7C0C5_PHAVU, V7C0P4_PHAVU, V7C3U5_PHAVU, V7C8Q5_PHAVU, V7C9M7_PHAVU, V7C9U1_PHAVU, V7CIC9_PHAVU, V7CJE5_PHAVU, V7CLK4_PHAVU, V7CMV9_PHAVU, V7CN61_PHAVU, V7CPF0_PHAVU, V7CPM1_PHAVU, V7CPV2_PHAVU, V7CW05_PHAVU, V7CW93_PHAVU -> Mixed, incl. Stress up-regulated Nod 19, and Vacuolar protein sorting-associated protein 62
V7AH91_PHAVU, V7AIB5_PHAVU, V7AJ72_PHAVU, V7AJE8_PHAVU, V7AKJ0_PHAVU, V7AMP4_PHAVU, V7AUI3_PHAVU, V7AV87_PHAVU, V7B1K2_PHAVU, V7B7K3_PHAVU, V7B7W7_PHAVU, V7BDL2_PHAVU, V7BH66_PHAVU, V7BHL1_PHAVU, V7BLH5_PHAVU, V7BLH6_PHAVU, V7BMM8_PHAVU, V7BP76_PHAVU, V7BQY1_PHAVU, V7BQZ0_PHAVU, V7BSB7_PHAVU, V7BTV6_PHAVU, V7C0P4_PHAVU, V7C3U5_PHAVU, V7C8Q5_PHAVU, V7C9M7_PHAVU, V7C9U1_PHAVU, V7CIC9_PHAVU, V7CJE5_PHAVU, V7CLK4_PHAVU, V7CMV9_PHAVU, V7CN61_PHAVU, V7CPF0_PHAVU, V7CPM1_PHAVU, V7CW93_PHAVU -> Mostly uncharacterized, incl. Plantacyanin, and Vacuolar protein sorting-associated protein 62
V7AH91_PHAVU, V7AIB5_PHAVU, V7AJ72_PHAVU, V7AKJ0_PHAVU, V7AMP4_PHAVU, V7AUI3_PHAVU, V7AV87_PHAVU, V7B1K2_PHAVU, V7B7K3_PHAVU, V7B7W7_PHAVU, V7BDL2_PHAVU, V7BH66_PHAVU, V7BLH6_PHAVU, V7BMM8_PHAVU, V7BP76_PHAVU, V7BQY1_PHAVU, V7BSB7_PHAVU, V7BTV6_PHAVU, V7C0P4_PHAVU, V7C3U5_PHAVU, V7C9M7_PHAVU, V7C9U1_PHAVU, V7CIC9_PHAVU, V7CJE5_PHAVU, V7CLK4_PHAVU, V7CMV9_PHAVU, V7CN61_PHAVU, V7CPF0_PHAVU, V7CPM1_PHAVU, V7CW93_PHAVU -> Mostly uncharacterized, incl. Plantacyanin, and Protein of unknown function (DUF1677)
V7AH91_PHAVU, V7AJ72_PHAVU, V7AKJ0_PHAVU, V7AUI3_PHAVU, V7AV87_PHAVU, V7B1K2_PHAVU, V7B7K3_PHAVU, V7B7W7_PHAVU, V7BH66_PHAVU, V7BLH6_PHAVU, V7BQY1_PHAVU, V7BTV6_PHAVU, V7C3U5_PHAVU, V7C9M7_PHAVU, V7CJE5_PHAVU, V7CMV9_PHAVU, V7CPF0_PHAVU, V7CPM1_PHAVU, V7CW93_PHAVU -> Mixed, incl. Plantacyanin, and BTB/POZ domain
V7AH91_PHAVU, V7AJ72_PHAVU, V7AV87_PHAVU, V7B1K2_PHAVU, V7B7K3_PHAVU, V7B7W7_PHAVU, V7BH66_PHAVU, V7BLH6_PHAVU, V7C3U5_PHAVU, V7C9M7_PHAVU, V7CMV9_PHAVU, V7CPM1_PHAVU, V7CW93_PHAVU -> Mostly uncharacterized, incl. Oleosin, and Potassium channel tetramerisation-type BTB domain
V7AJ72_PHAVU, V7B1K2_PHAVU, V7BLH6_PHAVU, V7C9M7_PHAVU, V7CW93_PHAVU -> Mixed, incl. Potassium channel tetramerisation-type BTB domain, and Mediator of RNA polymerase II transcription subunit 33A/B
V7BDL2_PHAVU, V7BMM8_PHAVU, V7BP76_PHAVU, V7C9U1_PHAVU, V7CIC9_PHAVU, V7CLK4_PHAVU, V7CN61_PHAVU -> Mixed, incl. Plantacyanin, and CoA pyrophosphatase activity
V7AJE3_PHAVU, V7ALI8_PHAVU, V7AN11_PHAVU, V7ATY1_PHAVU, V7BTE1_PHAVU, V7BUU9_PHAVU, V7BWF2_PHAVU, V7BX60_PHAVU, V7BYL1_PHAVU, V7C1L2_PHAVU, V7C867_PHAVU, V7CB90_PHAVU, V7CTS8_PHAVU -> Mixed, incl. Protein of unknown function DUF2921, and Protein of unknown function (DUF1677)
V7AJE3_PHAVU, V7ATY1_PHAVU, V7BUU9_PHAVU, V7BWF2_PHAVU, V7BYL1_PHAVU, V7C1L2_PHAVU, V7CTS8_PHAVU -> Mixed, incl. Protein of unknown function DUF2921, and Terpene cyclases, class 1, plant
V7AED5_PHAVU, V7AS60_PHAVU, V7BS16_PHAVU, V7BXW7_PHAVU, V7CVI7_PHAVU -> Probable RNA-binding protein EIF1AD, and Determination of bilateral symmetry
V7ALI8_PHAVU, V7AN11_PHAVU, V7BTE1_PHAVU, V7BX60_PHAVU, V7C867_PHAVU, V7CB90_PHAVU -> Mixed, incl. Kiwellin-like, and Protein of unknown function DUF3511
V7B096_PHAVU, V7BGW6_PHAVU, V7BPW1_PHAVU, V7C7H7_PHAVU, V7CQP8_PHAVU -> Mixed, incl. Tim23-like, and Plantacyanin
V7AHB5_PHAVU, V7AJ78_PHAVU, V7ALB3_PHAVU, V7ANT9_PHAVU, V7AVR1_PHAVU, V7AYH9_PHAVU, V7AZL5_PHAVU, V7B0D5_PHAVU, V7B6I1_PHAVU, V7B8U9_PHAVU, V7B8Z9_PHAVU, V7B977_PHAVU, V7BX76_PHAVU, V7BZ55_PHAVU, V7C7N3_PHAVU, V7CAE9_PHAVU, V7CE26_PHAVU, V7CGG4_PHAVU, V7CK31_PHAVU, V7CM50_PHAVU, V7CPI8_PHAVU, V7CSD6_PHAVU, V7CWI6_PHAVU -> Mixed, incl. Rhamnogalacturonate lyase, and Stabilization of polarity axis
V7AHB5_PHAVU, V7AJ78_PHAVU, V7ANT9_PHAVU, V7AVR1_PHAVU, V7AYH9_PHAVU, V7AZL5_PHAVU, V7B8U9_PHAVU, V7B8Z9_PHAVU, V7B977_PHAVU, V7BX76_PHAVU, V7BZ55_PHAVU, V7CAE9_PHAVU, V7CGG4_PHAVU, V7CK31_PHAVU, V7CM50_PHAVU, V7CPI8_PHAVU, V7CWI6_PHAVU -> Mixed, incl. Rhamnogalacturonate lyase, and Transcription factor S-II (TFIIS), central domain
